Mitophagy - animal - Egretta garzetta (little egret)
KEGG pathway egz04137
Organism: Egretta garzetta (little egret) (Eukaryotes > Animals > Birds > other Neoaves)
Genes are placed on KEGG's reference pathway by orthology. The organism may not use every step.
Only part of this genome's gene assignments is listed here.
Class: Cellular Processes > Transport and catabolism

[Interactions and regulation (reference wiring, genes placed by orthology)]
  AMFR activates the complex of RPS27A/UBB + MFN1 group (MFN1, MFN2, RHOT1, RHOT2, FKBP8, TOMM70) by ubiquitination.
  SMURF2/SMURF1 activates the complex of RPS27A/UBB + MFN1 group by ubiquitination.
  TRAF2 activates the complex of RPS27A/UBB + MFN1 group by ubiquitination.
  MARCHF5 activates the complex of RPS27A/UBB + MFN1 group by ubiquitination.
  AMBRA1 activates PINK1.
  PINK1 activates BCL2L1 by phosphorylation.
  BCL2L1 inhibits PGAM5.
  PGAM5 inhibits FUNDC1 by dephosphorylation.
  FUNDC1 binds GABARAPL1 group (GABARAPL1, GABARAPL2, MAP1LC3B, MAP1LC3A).
  The complex of PINK1 + TOMM70 + TOMM20 activates SIAH1, ARIH1 and BECN1.
  The complex of PINK1 + TOMM70 + TOMM20 activates 104131677 [PARK2]/104132542 [PARK2] by phosphorylation.
  ARIH1 activates the complex of RPS27A/UBB + MFN1 group by ubiquitination.
  SIAH1 activates the complex of RPS27A/UBB + MFN1 group by ubiquitination.
  104131677 [PARK2]/104132542 [PARK2] activates the complex of RPS27A/UBB + MFN1 group by ubiquitination.
  104131677 [PARK2]/104132542 [PARK2] inhibits MFN2.
  MFN2 binds OPA1.
  MUL1/104122287 [MUL1] activates the complex of RPS27A/UBB + MFN1 group by ubiquitination.
  TBK1 activates SQSTM1, CALCOCO2 and OPTN by phosphorylation.
  CALCOCO2 binds GABARAPL1 group.
  SQSTM1 binds GABARAPL1 group.
  OPTN binds GABARAPL1 group.
  USP8 activates 104131677 [PARK2]/104132542 [PARK2].
  USP15 inhibits MFN1 group.
  MFN1 group binds TAX1BP1, SQSTM1, CALCOCO2, OPTN and NBR1.
  TAX1BP1 binds GABARAPL1 group.
  NBR1 binds GABARAPL1 group.
  USP30 inhibits MFN1 group.
  CSNK2A1/CSNK2A2 inhibits FUNDC1 by phosphorylation.
  SRC inhibits FUNDC1 by phosphorylation.
  ULK1 activates FUNDC1, BNIP3 and BNIP3L by phosphorylation.
  BNIP3L binds GABARAPL1 group.
  BNIP3 binds GABARAPL1 group.
  EIF2AK3 phosphorylates EIF2S1.
  EIF2S1 activates ATF4.
  ATF4 induces expression of 104131677 [PARK2]/104132542 [PARK2].
  HRAS group (HRAS, KRAS, NRAS, MRAS, RRAS2) indirectly activates HIF1A.
  HIF1A induces expression of BNIP3 and BNIP3L.
  MAPK9/MAPK8/MAPK10 activates JUN by phosphorylation.
  E2F1 induces expression of BNIP3.
  BCL2L13 binds GABARAPL1 group.
  FKBP8 binds GABARAPL1 group.
  MUL1/104122287 [MUL1] binds GABARAPL1 group.
  SAMM50 binds GABARAPL1 group.
  PHB2 binds GABARAPL1 group.
  NLRX1 binds GABARAPL1 group.
  MTX3/MTX2 binds GABARAPL1 group.
  SP1 induces expression of BNIP3L.
  RABGEF1 activates RAB5A/RAB5C/104135957 [RAB5B].
  The complex of MON1A + CCZ1 activates RAB7A/RAB7B.
  104131677 [PARK2]/104132542 [PARK2] indirectly activates MITF and TFEB.
  TBC1D15 activates RAB7A/RAB7B.

[Genes]
  HRAS (104123569): GTPase HRas [K02833]
  RPS27A (104128059): ubiquitin-40S ribosomal protein S27a [K02977]
  CSNK2A1 (104130018): casein kinase II subunit alpha [K03097; EC 2.7.11.1]
  CSNK2A2 (104130339): casein kinase II subunit alpha' [K03097; EC 2.7.11.1]
  TRAF2 (104124021): TNF receptor-associated factor 2 [K03173; EC 2.3.2.27]
  EIF2S1 (104122098): eukaryotic translation initiation factor 2 subunit 1 [K03237]
  ATF4 (104134330): cyclic AMP-dependent transcription factor ATF-4 [K04374]
  MAPK9 (104128427): mitogen-activated protein kinase 9 isoform X1 [K04440; EC 2.7.11.24]
  MAPK8 (104129145): mitogen-activated protein kinase 8 isoform X1 [K04440; EC 2.7.11.24]
  MAPK10 (104133994): mitogen-activated protein kinase 10 [K04440; EC 2.7.11.24]
  JUN (104123944): transcription factor AP-1 isoform X1 [K04448]
  SIAH1 (104125553): E3 ubiquitin-protein ligase SIAH1 [K04506; EC 2.3.2.27]
  104131677: E3 ubiquitin-protein ligase parkin-like [K04556; EC 2.3.2.31]
  104132542: E3 ubiquitin-protein ligase parkin-like [K04556; EC 2.3.2.31]
  BCL2L1 (104130016): bcl-2-like protein 1 isoform X1 [K04570]
  SMURF2 (104123735): E3 ubiquitin-protein ligase SMURF2 [K04678; EC 2.3.2.26]
  SMURF1 (104132630): E3 ubiquitin-protein ligase SMURF1 [K04678; EC 2.3.2.26]
  SP1 (104124794): transcription factor Sp1 [K04684]
  TBK1 (104122201): serine/threonine-protein kinase TBK1 [K05410; EC 2.7.11.10]
  PINK1 (104133158): serine/threonine-protein kinase PINK1, mitochondrial [K05688; EC 2.7.11.1]
  SRC (104132176): proto-oncogene tyrosine-protein kinase Src [K05704; EC 2.7.10.2]
  MFN2 (104133089): mitofusin-2 [K06030; EC 3.6.5.-]
  SAMM50 (104135159): outer membrane protein insertion porin family [K07277]
  KRAS (104135137): GTPase KRas isoform X1 [K07827]
  NRAS (104126779): GTPase NRas [K07828]
  RRAS2 (104123156): ras-related protein R-Ras2 [K07830]
  MRAS (104131516): ras-related protein M-Ras [K07831]
  RHOT1 (104123732): mitochondrial Rho GTPase 1 [K07870; EC 3.6.5.-]
  RHOT2 (104127163): mitochondrial Rho GTPase 2 [K07871; EC 3.6.5.-]
  RAB5A (104126123): ras-related protein Rab-5A [K07887]
  104135957: ras-related protein Rab-1B-like [K07888]
  RAB5C (104124452): ras-related protein Rab-5C [K07889]
  RAB7A (104126715): ras-related protein Rab-7a [K07897; EC 3.6.5.2]
  RAB7B (104134303): ras-related protein Rab-7b isoform X2 [K07898]
  HIF1A (104125545): LOW QUALITY PROTEIN: hypoxia-inducible factor 1-alpha [K08268]
  BECN1 (104134749): beclin-1 [K08334]
  GABARAPL1 (104124202): gamma-aminobutyric acid receptor-associated protein-like 1 [K08341]
  GABARAPL2 (104126292): gamma-aminobutyric acid receptor-associated protein-like 2 [K08341]
  UBB (104121906): polyubiquitin-B isoform X1 [K08770]
  EIF2AK3 (104126987): eukaryotic translation initiation factor 2-alpha kinase 3 [K08860; EC 2.7.11.1]
  FOXO3 (104131578): forkhead box protein O3 [K09408]
  MITF (104132658): microphthalmia-associated transcription factor isoform X1 [K09455]
  FKBP8 (104129796): peptidyl-prolyl cis-trans isomerase FKBP8 [K09574; EC 5.2.1.8]
  MAP1LC3B (104121953): microtubule-associated proteins 1A\/1B light chain 3B [K10435]
  MAP1LC3A (104124983): microtubule-associated proteins 1A/1B light chain 3A [K10435]
  AMFR (104130231): E3 ubiquitin-protein ligase AMFR [K10636; EC 2.3.2.36]
  MARCHF5 (104129065): E3 ubiquitin-protein ligase MARCH5 [K10660; EC 2.3.2.27]
  USP8 (104130931): ubiquitin carboxyl-terminal hydrolase 8 isoform X1 [K11839; EC 3.4.19.12]
  USP30 (104123853): ubiquitin carboxyl-terminal hydrolase 30 [K11851; EC 3.4.19.12]
  ARIH1 (104130703): E3 ubiquitin-protein ligase ARIH1 [K11968; EC 2.3.2.31]
  NLRX1 (104125919): NLR family member X1 [K12653]
  VCP (104133830): transitional endoplasmic reticulum ATPase [K13525]
  SQSTM1 (104123354): LOW QUALITY PROTEIN: sequestosome-1 [K14381]
  BNIP3 (104124970): BCL2/adenovirus E1B 19 kDa protein-interacting protein 3 [K15464]
  BNIP3L (104123526): BCL2\/adenovirus E1B 19 kDa protein-interacting protein 3-like [K15465]
  BCL2L13 (104134380): Bcl-2-like protein 13 [K15485]
  TFEB (104125783): LOW QUALITY PROTEIN: transcription factor EB [K15590]
  PGAM5 (104127215): serine/threonine-protein phosphatase PGAM5, mitochondrial [K15637; EC 3.1.3.16]
  104122287: mitochondrial ubiquitin ligase activator of nfkb 1-A-like [K15688; EC 2.3.2.27]
  MUL1 (104133162): mitochondrial ubiquitin ligase activator of NFKB 1 [K15688; EC 2.3.2.27]
  OPA1 (104127133): dynamin-like 120 kDa protein, mitochondrial [K17079; EC 3.6.5.5]
  PHB2 (104126606): prohibitin 2 [K17081]
  E2F1 (104124989): transcription factor E2F1 [K17454]
  TOMM70 (104126032): mitochondrial import receptor subunit TOM70 [K17768]
  TOMM20 (104131049): mitochondrial import receptor subunit TOM20 [K17770]
  MTX3 (104124902): metaxin [K17776]
  MTX2 (104128075): metaxin [K17776]
  ATG9A (104132422): LOW QUALITY PROTEIN: autophagy-related protein 9A [K17907]
  AMBRA1 (104134079): LOW QUALITY PROTEIN: activating molecule in BECN1-regulated autophagy protein 1 [K17985]
  FUNDC1 (104132742): FUN14 domain-containing protein 1 [K17986]
  NBR1 (104134701): next to BRCA1 gene 1 protein isoform X1 [K17987]
  OPTN (104135776): optineurin [K19946]
  RABGEF1 (104131924): rab5 GDP\/GTP exchange factor isoform X4 [K20131]
  TBC1D15 (104132956): TBC1 domain family member 15 isoform X1 [K20168]
  MON1A (104126771): vacuolar fusion protein MON1 homolog A isoform X4 [K20195]
  USP15 (104135952): ubiquitin carboxyl-terminal hydrolase 15 [K21343; EC 3.4.19.12]
  TAX1BP1 (104126090): tax1-binding protein 1 [K21347]
  CALCOCO2 (104131231): calcium-binding and coiled-coil domain-containing protein 2 [K21348]
  MFN1 (104129993): mitofusin 1 [K21356; EC 3.6.5.-]
  ULK1 (104127189): serine/threonine-protein kinase ULK1 [K21357; EC 2.7.11.1]
  CCZ1 (104135853): vacuolar fusion protein CCZ1 homolog isoform X2 [K27045]
